# Cell division > cell cycle organisation > chromatin condensation > condensin I/II complex > component *(CAP-E2/SMC2)

Organism: Solanum tuberosum
Source: MapMan bin assignment (Mercator4 v7, UniTato)

Genes assigned to this bin (1):
- Soltu.DM.03G014890

Identifier: 12.2.2.1.2
Parent bin: Cell division > cell cycle organisation > chromatin condensation > condensin I/II complex
